A KEGG organism pathway
Organism: Tetraodon nigroviridis (spotted green pufferfish) (Eukaryotes > Animals > Fishes > other Teleostei)
The steps and any description are KEGG's general ones. This genome's genes are matched to them by orthology.

Reaction sequence 1:
(1) L-Methionine => S-Adenosyl-L-methionine. Orthophosphate + Diphosphate + S-Adenosyl-L-methionine <=> ATP + L-Methionine + H2O (R00177, EC 2.5.1.6). Catalysed by S-adenosylmethionine synthetase: GSTEN00022288G001, GSTEN00029452G001, GSTEN00014654G001, GSTEN00017321G001, GSTEN00016485G001, GSTEN00025261G001.
(2) S-Adenosyl-L-methionine => S-Adenosyl-L-homocysteine. S-Adenosyl-L-methionine + DNA cytosine <=> S-Adenosyl-L-homocysteine + 5-Methylcytosine in DNA (R04858, EC 2.1.1.37). Catalysed by DNA (cytosine-5)-methyltransferase 1: GSTEN00034384G001; DNA (cytosine-5)-methyltransferase 3: GSTEN00035426G001, GSTEN00035725G001; DNA (cytosine-5)-methyltransferase 3B: GSTEN00013108G001.
(3) S-Adenosyl-L-homocysteine => L-Homocysteine. S-Adenosyl-L-homocysteine + H2O <=> Adenosine + L-Homocysteine (R00192, EC 3.13.2.1). Catalysed by adenosylhomocysteinase: GSTEN00002321G001, GSTEN00022776G001, GSTEN00034319G001, GSTEN00012523G001, GSTEN00028180G001, GSTEN00027329G001.
(4) L-Serine + L-Homocysteine => L-Cystathionine. L-Serine + L-Homocysteine <=> L-Cystathionine + H2O (R01290, EC 4.2.1.22). Catalysed by cystathionine beta-synthase: GSTEN00025994G001, GSTEN00015823G001.

Reaction sequence 2 (genes listed for only part of it):
(1) L-Methionine => S-Adenosyl-L-methionine. Reaction R00177 (GSTEN00022288G001, GSTEN00029452G001, GSTEN00014654G001, GSTEN00017321G001, GSTEN00016485G001, GSTEN00025261G001), as in step 1 of reaction sequence 1.
(2) S-Adenosyl-L-methionine => S-Adenosylmethioninamine. S-Adenosyl-L-methionine + H+ <=> S-Adenosylmethioninamine + CO2 (R00178, EC 4.1.1.50). Catalysed by S-adenosylmethionine decarboxylase: GSTEN00003859G001, GSTEN00003860G001.
(3) S-Adenosylmethioninamine => 5'-Methylthioadenosine. S-Adenosylmethioninamine + Putrescine <=> 5'-Methylthioadenosine + Spermidine (R01920, EC 2.5.1.16). Catalysed by spermidine synthase: GSTEN00028264G001.
(4) 5'-Methylthioadenosine => 5-Methylthio-D-ribose. Reaction R01401. No gene is listed for this step.
(5) 5-Methylthio-D-ribose => S-Methyl-5-thio-D-ribose 1-phosphate. Reaction R04143. No gene is listed for this step.
Alternative to steps 4-5: 5'-Methylthioadenosine => S-Methyl-5-thio-D-ribose 1-phosphate. 5'-Methylthioadenosine + Orthophosphate <=> Adenine + S-Methyl-5-thio-D-ribose 1-phosphate (R01402, EC 2.4.2.28). Catalysed by 5'-methylthioadenosine phosphorylase: GSTEN00033478G001; purine-nucleoside/S-methyl-5'-thioadenosine phosphorylase / adenosine deaminase: GSTEN00035876G001.
(6) S-Methyl-5-thio-D-ribose 1-phosphate <=> S-Methyl-5-thio-D-ribulose 1-phosphate (R04420, EC 5.3.1.23). Catalysed by methylthioribose-1-phosphate isomerase: GSTEN00026266G001.
(7) S-Methyl-5-thio-D-ribulose 1-phosphate => 2,3-Diketo-5-methylthiopentyl-1-phosphate. S-Methyl-5-thio-D-ribulose 1-phosphate <=> 2,3-Diketo-5-methylthiopentyl-1-phosphate + H2O (R07392, EC 4.2.1.109). Catalysed by methylthioribulose-1-phosphate dehydratase: GSTEN00018206G001.
(8) 2,3-Diketo-5-methylthiopentyl-1-phosphate => 2-Hydroxy-3-keto-5-methylthiopentenyl-1-phosphate. Reaction R07393. No gene is listed for this step.
(9) 2-Hydroxy-3-keto-5-methylthiopentenyl-1-phosphate => 1,2-Dihydroxy-5-(methylthio)pent-1-en-3-one. Reaction R07394. No gene is listed for this step.
Alternative to steps 8-9: 2,3-Diketo-5-methylthiopentyl-1-phosphate => 1,2-Dihydroxy-5-(methylthio)pent-1-en-3-one. 2,3-Diketo-5-methylthiopentyl-1-phosphate + H2O <=> 1,2-Dihydroxy-5-(methylthio)pent-1-en-3-one + Orthophosphate (R07395, EC 3.1.3.77). Catalysed by enolase-phosphatase E1: GSTEN00025257G001.
(10) 1,2-Dihydroxy-5-(methylthio)pent-1-en-3-one => 4-Methylthio-2-oxobutanoic acid. 1,2-Dihydroxy-5-(methylthio)pent-1-en-3-one + Oxygen <=> 4-Methylthio-2-oxobutanoic acid + Formate (R07364, EC 1.13.11.54). Catalysed by 1,2-dihydroxy-3-keto-5-methylthiopentene dioxygenase: GSTEN00034735G001.
(11) 4-Methylthio-2-oxobutanoic acid => L-Methionine. Reaction R07396 or R12507. No gene is listed for this step.

Further reactions:
L-Cystathionine => L-Homocysteine. L-Cystathionine + H2O <=> L-Homocysteine + Ammonia + Pyruvate (R01286, EC 4.4.1.13). Catalysed by kynurenine---oxoglutarate transaminase / cysteine-S-conjugate beta-lyase / glutamine---phenylpyruvate transaminase: GSTEN00014385G001, GSTEN00025714G001.
L-Homocysteine => L-Methionine. 5-Methyltetrahydrofolate + L-Homocysteine <=> Tetrahydrofolate + L-Methionine (R00946, EC 2.1.1.13). Catalysed by 5-methyltetrahydrofolate--homocysteine methyltransferase: GSTEN00011776G001, GSTEN00010412G001.
L-Cystathionine <=> L-Cysteine. L-Cystathionine + H2O <=> L-Cysteine + Ammonia + 2-Oxobutanoate (R01001, EC 4.4.1.1). Catalysed by cystathionine gamma-lyase: GSTEN00019855G001.
4-Methylthio-2-oxobutanoic acid => L-Methionine. L-Methionine + H2O + Oxygen <=> 4-Methylthio-2-oxobutanoic acid + Ammonia + Hydrogen peroxide (R00648, EC 1.4.3.2). Catalysed by L-amino-acid oxidase: GSTEN00004026G001, GSTEN00026846G001.
S-Adenosyl-L-methionine => S-Adenosyl-L-homocysteine. S-Adenosyl-L-methionine + Glycine <=> S-Adenosyl-L-homocysteine + Sarcosine (R00367, EC 2.1.1.20). Catalysed by glycine N-methyltransferase: GSTEN00016922G001.
S-Adenosylmethioninamine => 5'-Methylthioadenosine. S-Adenosylmethioninamine + Spermidine <=> 5'-Methylthioadenosine + Spermine (R02869, EC 2.5.1.22). Catalysed by spermine synthase: GSTEN00019017G001.
1,2-Dihydroxy-5-(methylthio)pent-1-en-3-one => 3-(Methylthio)propanoate. 1,2-Dihydroxy-5-(methylthio)pent-1-en-3-one + Oxygen <=> 3-(Methylthio)propanoate + Formate + CO (R07363, EC 1.13.11.53). Catalysed by 1,2-dihydroxy-3-keto-5-methylthiopentene dioxygenase: GSTEN00034735G001.
L-Homocysteine => L-Methionine. Betaine + L-Homocysteine <=> N,N-Dimethylglycine + L-Methionine (R02821, EC 2.1.1.5). Catalysed by betaine-homocysteine S-methyltransferase: GSTEN00030962G001.
L-Homocysteine => L-Methionine. S-Methyl-L-methionine + L-Homocysteine <=> 2 L-Methionine (R11063, EC 2.1.1.10). Catalysed by homocysteine S-methyltransferase: GSTEN00025770G001.
2-Oxobutanoate <=> (S)-2-Aminobutanoate. (S)-2-Aminobutanoate + 2-Oxoglutarate <=> 2-Oxobutanoate + L-Glutamate (R10991, EC 2.6.1.42). Catalysed by branched-chain amino acid aminotransferase: GSTEN00013301G001.
(S)-2-Aminobutanoate => gamma-L-Glutamyl-L-2-aminobutyrate. ATP + L-Glutamate + (S)-2-Aminobutanoate <=> ADP + Orthophosphate + gamma-L-Glutamyl-L-2-aminobutyrate (R10993, EC 6.3.2.2). Catalysed by glutamate---cysteine ligase catalytic subunit: GSTEN00030675G001.
gamma-L-Glutamyl-L-2-aminobutyrate => Ophthalmate. ATP + gamma-L-Glutamyl-L-2-aminobutyrate + Glycine <=> ADP + Orthophosphate + Ophthalmate (R10994, EC 6.3.2.3). Catalysed by glutathione synthase: GSTEN00006352G001.
2-Oxobutanoate <=> (S)-2-Aminobutanoate. L-Alanine + 2-Oxobutanoate <=> Pyruvate + (S)-2-Aminobutanoate (R10992, EC 2.6.1.44). Catalysed by alanine-glyoxylate transaminase / (R)-3-amino-2-methylpropionate-pyruvate transaminase: GSTEN00014411G001.
L-Cysteine <=> Pyruvate. L-Cysteine + H2O <=> Hydrogen sulfide + Pyruvate + Ammonia (R00782, EC 4.4.1.1, 4.4.1.13). Catalysed by kynurenine---oxoglutarate transaminase / cysteine-S-conjugate beta-lyase / glutamine---phenylpyruvate transaminase: GSTEN00014385G001, GSTEN00025714G001; cystathionine gamma-lyase: GSTEN00019855G001.
3-Sulfino-L-alanine => 3-Sulfinylpyruvate. 3-Sulfino-L-alanine + 2-Oxoglutarate <=> 3-Sulfinylpyruvate + L-Glutamate (R02619, EC 2.6.1.1). Catalysed by aspartate aminotransferase, cytoplasmic: GSTEN00003870G001, GSTEN00010691G001; aspartate aminotransferase, mitochondrial: GSTEN00017680G001.
Mercaptopyruvate => 3-Mercaptolactate. 3-Mercaptolactate + NAD+ <=> Mercaptopyruvate + NADH + H+ (R03104, EC 1.1.1.27). Catalysed by L-lactate dehydrogenase: GSTEN00029727G001, GSTEN00013909G001, GSTEN00021502G001.
Mercaptopyruvate => Pyruvate. Mercaptopyruvate + Thioredoxin <=> Hydrogen sulfide + Pyruvate + Thioredoxin disulfide (R03105, EC 2.8.1.2). Catalysed by thiosulfate/3-mercaptopyruvate sulfurtransferase: GSTEN00002341G001, GSTEN00034832G001, GSTEN00012223G001, GSTEN00012224G001.
L-Cysteine <=> Mercaptopyruvate. L-Cysteine + 2-Oxoglutarate <=> Mercaptopyruvate + Glutamate (R00896, EC 2.6.1.1). Catalysed by aspartate aminotransferase, cytoplasmic: GSTEN00003870G001, GSTEN00010691G001; aspartate aminotransferase, mitochondrial: GSTEN00017680G001.
L-Cysteate <=> 3-Sulfopyruvate. L-Cysteate + 2-Oxoglutarate <=> 3-Sulfopyruvate + L-Glutamate (R02433, EC 2.6.1.1). Catalysed by aspartate aminotransferase, cytoplasmic: GSTEN00003870G001, GSTEN00010691G001; aspartate aminotransferase, mitochondrial: GSTEN00017680G001.
L-Cystine => Thiocysteine. L-Cystine + H2O <=> Pyruvate + Ammonia + Thiocysteine (R02408, EC 4.4.1.1, 4.4.1.13). Catalysed by kynurenine---oxoglutarate transaminase / cysteine-S-conjugate beta-lyase / glutamine---phenylpyruvate transaminase: GSTEN00014385G001, GSTEN00025714G001; cystathionine gamma-lyase: GSTEN00019855G001.
L-Serine => Dehydroalanine. L-Serine <=> Dehydroalanine + H2O (R00590, EC 4.3.1.17). Catalysed by L-serine/L-threonine ammonia-lyase: GSTEN00004477G001, GSTEN00006485G001.
O-Phospho-L-serine <=> 3-Phosphonooxypyruvate. O-Phospho-L-serine + 2-Oxoglutarate <=> 3-Phosphonooxypyruvate + L-Glutamate (R04173, EC 2.6.1.52). Catalysed by phosphoserine aminotransferase: GSTEN00029629G001.
3-Phosphonooxypyruvate <=> 3-Phospho-D-glycerate. 3-Phospho-D-glycerate + NAD+ <=> 3-Phosphonooxypyruvate + NADH + H+ (R01513, EC 1.1.1.95). Catalysed by D-3-phosphoglycerate dehydrogenase / 2-oxoglutarate reductase: GSTEN00031408G001.
(2R)-3-Sulfolactate <=> 3-Sulfopyruvate. (2R)-3-Sulfolactate + NAD+ <=> 3-Sulfopyruvate + NADH + H+ (R07136, EC 1.1.1.37). Catalysed by malate dehydrogenase: GSTEN00003840G001, GSTEN00018705G001; malate dehydrogenase: GSTEN00035367G001.

Compounds on the reference map, across all species:
S-Adenosyl-L-methionine; S-Adenosyl-L-homocysteine; Pyruvate; L-Alanine; L-Aspartate; Glutathione; Sulfate; L-Serine; L-Methionine; Sulfite; L-Cysteine; 2-Oxobutanoate; L-Homocysteine; 5'-Methylthioadenosine; 3-Phospho-D-glycerate; L-Homoserine; Hydrogen sulfide; Methanethiol; L-Aspartate 4-semialdehyde; L-Cystine; L-Cysteate; 3-Sulfino-L-alanine; D-Cysteine; Mercaptopyruvate; O-Acetyl-L-serine; O-Phospho-L-serine; O-Acetyl-L-homoserine; O-Succinyl-L-homoserine; S-Adenosylmethioninamine; 4-Methylthio-2-oxobutanoic acid; 1-Aminocyclopropane-1-carboxylate; L-Homocystine; Thiocysteine; Dehydroalanine; L-Cystathionine; (S)-2-Aminobutanoate; L-Methionine S-oxide; 4-Phospho-L-aspartate; 5-Methylthio-D-ribose; N-Formylmethionine; 3-Phosphonooxypyruvate; S-Inosyl-L-homocysteine; S-Ribosyl-L-homocysteine; S-Methyl-5-thio-D-ribose 1-phosphate; S-Methyl-5-thio-D-ribulose 1-phosphate; Nicotianamine; Aminoacyl-L-methionine; S-Glutathionyl-L-cysteine; 3-Sulfinylpyruvate; 3-Sulfopyruvate; 3-Mercaptolactate; S-Sulfo-L-cysteine; Ethylene; 3-(Methylthio)propanoate; Sulfur dioxide; 1-Deoxy-D-xylulose 5-phosphate; HSO3-; (S)-3-Sulfolactate; (2R)-3-Sulfolactate; 1,2-Dihydroxy-5-(methylthio)pent-1-en-3-one; 2,3-Diketo-5-methylthiopentyl-1-phosphate; 2-Hydroxy-3-keto-5-methylthiopentenyl-1-phosphate; N-Acyl-L-homoserine lactone; 5'-S-Methyl-5'-thioinosine; gamma-L-Glutamyl-L-2-aminobutyrate; Ophthalmate; S-Methyl-1-thio-D-xylulose 5-phosphate

This pathway is Cysteine and methionine metabolism - Tetraodon nigroviridis (spotted green pufferfish).
KEGG pathway tng00270
Class: Metabolism > Amino acid metabolism

Cysteine and methionine are sulfur-containing amino acids. Cysteine is synthesized from serine through different pathways in different organism groups. In bacteria and plants, cysteine is converted from serine (via acetylserine) by transfer of hydrogen sulfide. In animals, methionine-derived homocysteine is used as sulfur source and its condensation product with serine (cystathionine) is converted to cysteine. Cysteine is metabolized to pyruvate in multiple routes. Methionine is an essential amino acid, which animals cannot synthesize. In bacteria and plants, methionine is synthesized from aspartate. S-Adenosylmethionine (SAM), synthesized from methionine and ATP, is a methyl group donor in many important transfer reactions including DNA methylation for regulation of gene expression. SAM may also be used to regenerate methionine in the methionine salvage pathway.

Modules complete in this genome:
Methionine degradation (M00035)
Cysteine biosynthesis, homocysteine + serine => cysteine (M00338)

Related pathways:
Glycolysis / Gluconeogenesis; Alanine, aspartate and glutamate metabolism; Glycine, serine and threonine metabolism; Valine, leucine and isoleucine biosynthesis; Taurine and hypotaurine metabolism; Glutathione metabolism; Pyruvate metabolism; Propanoate metabolism; Pantothenate and CoA biosynthesis; Terpenoid backbone biosynthesis; Sulfur metabolism
